GDP-L-fucose biosynthesis via de novo pathway in Parasteatoda tepidariorum

Class: Nucleotide-sugar biosynthesis. Proteins placed by automatic annotation (unreviewed entries).

Other members. Genes: A0A2L2Y0U6
